MapMan bin: Vesicle trafficking > post-Golgi trafficking > vesicle tethering > RAB-GTPase activities > E-class RAB GTPase
Species: Davidia involucrata
Database: MapMan bin assignment (PLAZA 5.0)
Identifier: 22.3.4.1.5
Parent bin: Vesicle trafficking > post-Golgi trafficking > vesicle tethering > RAB-GTPase activities

Genes assigned to this bin (6):
Dinv25982, Dinv31429, Dinv32853, Dinv35641, Dinv37211, Dinv37337
